Pathway: Proteasome - Cellulomonas gilvus
KEGG pathway cga03050
Organism: Cellulomonas gilvus (Prokaryotes > Bacteria > Actinomycetota > Cellulomonas)
Genes are placed on KEGG's reference pathway by orthology. The organism may not use every step.
Only part of this genome's gene assignments is listed here.
Class: Genetic Information Processing > Folding, sorting and degradation

Genes:
- Celgi_1835: 20S proteasome A and B subunits [K03432; EC 3.4.25.1]
- Celgi_1836: 20S proteasome A and B subunits [K03433; EC 3.4.25.1]
